Thiamine biosynthesis in Aggregatimonas sangjinii F202Z8

Genome GCF_005943945.1 (Bacteroidota); 1 of 11 orthologous groups present.

- ThiL, Thiamine monophosphate kinase (COG0611; EC 2.7.4.16): FGM00_RS17195 (WP_138854104.1, 348 aa)
  thiamine phosphate + ATP = thiamine diphosphate + ADP
Not found in this genome: ThiC (COG0422), ThiD (COG0351), ThiS (COG2104), ThiE (COG0352), ThiI (COG0301), ThiG (COG2022), ThiH (COG1060), ThiM (COG2145), ThiN (COG1564), ThiR (COG1992)
